TOMM5: predicted functional interactions
Reactome functional interaction network. Organism: Homo sapiens.

- TOMM5 has a predicted functional interaction (classifier score) with CHCHD4 (0.93), DNAJC19 (0.90), MTCH1 (0.89), MTCH2 (0.90), MTX1 (0.94), TIMM10 (0.89), TIMM22 (0.91), TIMM44 (0.89), TIMM50 (0.94), TIMM8A (0.90).